Cornified envelope formation - Haliangium ochraceum
KEGG pathway hoh04382
Organism: Haliangium ochraceum (Prokaryotes > Bacteria > Myxococcota > Haliangium)
Genes are placed on KEGG's reference pathway by orthology. The organism may not use every step.
Class: Organismal Systems > Development and regeneration

[Genes]
  Hoch_6250: Glucan endo-1,6-beta-glucosidase [K01201; EC 3.2.1.45]
  Hoch_3903: histidine ammonia-lyase [K01745; EC 4.3.1.3]
